Organism: Amycolatopsis decaplanina DSM 44594. Proteins placed by automatic annotation (unreviewed entries).

Sub-pathway: (R)-pantoate from 3-methyl-2-oxobutanoate
Step 1 of 2: 3-methyl-2-oxobutanoate hydroxymethyltransferase (EC 2.1.2.11). Genes: panB (H074_37638, M2WQ92)
  (6R)-5,10-methylene-5,6,7,8-tetrahydrofolate + 3-methyl-2-oxobutanoate + H2O = 2-dehydropantoate + (6S)-5,6,7,8-tetrahydrofolate [RHEA:11824]

Sub-pathway: beta-alanine from L-aspartate
Step 1 of 1: aspartate 1-decarboxylase (EC 4.1.1.11). Genes: panD (H074_02960, M2ZAC5)
  L-aspartate + H(+) = beta-alanine + CO2 [RHEA:19497]

Sub-pathway: (R)-pantothenate from (R)-pantoate and beta-alanine
Step 1 of 1: pantoate--beta-alanine ligase (AMP-forming) (EC 6.3.2.1). Genes: panC (H074_02955, M2XTI7)
  (R)-pantoate + beta-alanine + ATP = (R)-pantothenate + AMP + diphosphate + H(+) [RHEA:10912]

Pathway: (R)-pantothenate biosynthesis (cofactor biosynthesis) in Amycolatopsis decaplanina DSM 44594.
